Clusters of the STRING functional association network
Organism: Actinomadura madurae

Cysteine and methionine metabolism, and Threonine metabolic process: SFN32783.1 (Threonine synthase); SFN04878.1 (Cobalamin-independent synthase, Catalytic domain); SFN05426.1 (D-3-phosphoglycerate dehydrogenase); SFN20208.1 (5,10-methylenetetrahydrofolate reductase (NAD(P))); metK (Methionine adenosyltransferase); SFN59137.1 (Threonine dehydratase); SFN60448.1 (Threonine dehydratase); SFN67188.1 (Cystathionine gamma-lyase); ahcY (Adenosylhomocysteinase); ahcY-2 (Adenosylhomocysteinase); SFN93272.1 (Cystathionine beta-synthase); SFN93341.1 (Cystathionine gamma-lyase); SFO11582.1 (HAD-superfamily subfamily IB hydrolase, TIGR01490); SFO59574.1 (5-methyltetrahydropteroyltriglutamate-- homocysteine methyltransferase); SFO75925.1 (Non-ribosomal peptide synthetase terminal domain of unknown function); SFO76113.1 (Phosphoserine phosphatase); SFP24776.1 (Methionine synthase (B12-dependent)); glyA (Glycine hydroxymethyltransferase); SFP45699.1 (Methionine-gamma-lyase); SFP44059.1 (L-serine ammonia-lyase); SFP44227.1 (Cysteine synthase A); SFQ03053.1 (Phosphoserine phosphatase); SFQ10046.1 (Thiosulfate/3-mercaptopyruvate sulfurtransferase); SFQ29474.1 (Homoserine dehydrogenase); SFQ29495.1 (L-threonine synthase); thrB (Homoserine kinase); serC (Phosphoserine aminotransferase apoenzyme); metE (Methionine synthase (B12-independent))
S-methyltransferase activity, and One-carbon metabolic process: SFN04878.1 (Cobalamin-independent synthase, Catalytic domain); SFN20208.1 (5,10-methylenetetrahydrofolate reductase (NAD(P))); metK (Methionine adenosyltransferase); SFN59137.1 (Threonine dehydratase); SFN67188.1 (Cystathionine gamma-lyase); ahcY (Adenosylhomocysteinase); ahcY-2 (Adenosylhomocysteinase); SFN93272.1 (Cystathionine beta-synthase); SFO59574.1 (5-methyltetrahydropteroyltriglutamate-- homocysteine methyltransferase); SFO75925.1 (Non-ribosomal peptide synthetase terminal domain of unknown function); SFP24776.1 (Methionine synthase (B12-dependent)); SFP45699.1 (Methionine-gamma-lyase); metE (Methionine synthase (B12-independent))
S-methyltransferase activity, and S-adenosylmethionine metabolic process: SFN20208.1 (5,10-methylenetetrahydrofolate reductase (NAD(P))); metK (Methionine adenosyltransferase); SFO59574.1 (5-methyltetrahydropteroyltriglutamate-- homocysteine methyltransferase); SFP24776.1 (Methionine synthase (B12-dependent)); SFP45699.1 (Methionine-gamma-lyase); metE (Methionine synthase (B12-independent))
L-serine biosynthetic process, and Threonine biosynthesis: SFN32783.1 (Threonine synthase); SFN05426.1 (D-3-phosphoglycerate dehydrogenase); SFN60448.1 (Threonine dehydratase); SFO11582.1 (HAD-superfamily subfamily IB hydrolase, TIGR01490); SFO76113.1 (Phosphoserine phosphatase); glyA (Glycine hydroxymethyltransferase); SFP44059.1 (L-serine ammonia-lyase); SFQ03053.1 (Phosphoserine phosphatase); SFQ29474.1 (Homoserine dehydrogenase); SFQ29495.1 (L-threonine synthase); thrB (Homoserine kinase); serC (Phosphoserine aminotransferase apoenzyme)
Threonine biosynthesis, and Threonine synthase-like: SFN32783.1 (Threonine synthase); SFN60448.1 (Threonine dehydratase); SFQ29474.1 (Homoserine dehydrogenase); SFQ29495.1 (L-threonine synthase); thrB (Homoserine kinase)
Glycine catabolic process, and One-carbon metabolism: folD (Methenyltetrahydrofolate cyclohydrolase); gcvP (Glycine dehydrogenase (decarboxylating)); purU (Formyltetrahydrofolate deformylase); glyA-2 (Serine hydroxymethyltransferase); gcvH (Glycine cleavage system H protein); gcvT (Aminomethyltransferase); glyA-3 (Serine hydroxymethyltransferase)
Peptidase M17, leucine aminopeptidase, and Novobiocin biosynthesis: pepA (Leucyl aminopeptidase); SFO07988.1 (Aspartate/methionine/tyrosine aminotransferase); SFO43626.1 (Aspartate aminotransferase); pepA-2 (Leucyl aminopeptidase); SFO89924.1 (Membrane alanyl aminopeptidase Metallo peptidase. MEROPS family M01)
Mixed, incl. FAD binding domain , and FMN-dependent alpha-hydroxy acid dehydrogenase, active site: SFN29270.1 (Luciferase-like monooxygenase); SFN13431.1 (Glycolate oxidase iron-sulfur subunit); SFN13452.1 (Glycolate oxidase FAD binding subunit); SFN13473.1 (Glycolate oxidase); SFN13497.1 (Malate synthase); SFN27159.1 (Glycolate oxidase); SFN28689.1 (Cytokinin dehydrogenase 1, FAD and cytokinin binding); SFN65005.1 (L-lactate dehydrogenase complex protein LldG); SFN65038.1 (L-lactate dehydrogenase complex protein LldF); SFN65070.1 (L-lactate dehydrogenase complex protein LldE); SFN65102.1 (Transcriptional regulator, LacI family); SFN85429.1 (Phosphoglycolate phosphatase, HAD superfamily); SFN78593.1 (FAD binding domain-containing protein); SFO19159.1 (L-lactate dehydrogenase (cytochrome)); SFO19186.1 (D-lactate dehydrogenase (cytochrome)); SFO21933.1 (Phosphoglycerate dehydrogenase); SFO39350.1 (Alkylhydroperoxidase family enzyme, contains CxxC motif); SFO46475.1 (Isocitrate lyase); SFO50160.1 (Cysteine-rich domain-containing protein); SFO50176.1 (L-lactate dehydrogenase complex protein LldE); SFO50191.1 (L-lactate dehydrogenase complex protein LldF); SFO50205.1 (L-lactate dehydrogenase complex protein LldG); SFO68028.1 (4-hydroxymandelate oxidase); SFP21746.1 (L-lactate dehydrogenase (cytochrome)); SFP29527.1 (4-hydroxymandelate oxidase); SFP33704.1 (D-3-phosphoglycerate dehydrogenase); SFP37178.1 (4-cresol dehydrogenase (hydroxylating)); SFP47461.1 (Lactate permease); SFP43422.1 (Alkyldihydroxyacetonephosphate synthase); SFP57051.1 (Lactate dehydrogenase); SFP70786.1 (FAD/FMN-containing dehydrogenase); SFP90081.1 (Short-chain dehydrogenase); SFQ03309.1 (FAD/FMN-containing dehydrogenase); SFQ24924.1 (Hypothetical protein); SFQ31628.1 (Phosphoglycolate phosphatase); SFQ33195.1 (Flavin-dependent oxidoreductase, luciferase family (includes alkanesul); SFQ43037.1 (FAD/FMN-containing dehydrogenase); SFQ44922.1 (FAD/FMN-containing dehydrogenase); SFQ45631.1 (FMN-dependent dehydrogenase, includes L-lactate dehydrogenase and type); SFQ45650.1 (Protein of unknown function); SFQ45669.1 (Protein of unknown function); SFQ45712.1 (Carboxymuconolactone decarboxylase family protein); SFQ45730.1 (D-isomer specific 2-hydroxyacid dehydrogenase, NAD binding domain); SFQ45752.1 (Acetolactate synthase-1/2/3 large subunit); SFQ45772.1 (Glycolate oxidase)
Mixed, incl. Lactate oxidation, and FMN-dependent alpha-hydroxy acid dehydrogenase, active site: SFN13431.1 (Glycolate oxidase iron-sulfur subunit); SFN13452.1 (Glycolate oxidase FAD binding subunit); SFN13473.1 (Glycolate oxidase); SFN13497.1 (Malate synthase); SFN27159.1 (Glycolate oxidase); SFN65005.1 (L-lactate dehydrogenase complex protein LldG); SFN65038.1 (L-lactate dehydrogenase complex protein LldF); SFN65070.1 (L-lactate dehydrogenase complex protein LldE); SFN65102.1 (Transcriptional regulator, LacI family); SFN85429.1 (Phosphoglycolate phosphatase, HAD superfamily); SFO19159.1 (L-lactate dehydrogenase (cytochrome)); SFO19186.1 (D-lactate dehydrogenase (cytochrome)); SFO21933.1 (Phosphoglycerate dehydrogenase); SFO39350.1 (Alkylhydroperoxidase family enzyme, contains CxxC motif); SFO46475.1 (Isocitrate lyase); SFO50160.1 (Cysteine-rich domain-containing protein); SFO50176.1 (L-lactate dehydrogenase complex protein LldE); SFO50191.1 (L-lactate dehydrogenase complex protein LldF); SFO50205.1 (L-lactate dehydrogenase complex protein LldG); SFO68028.1 (4-hydroxymandelate oxidase); SFP29527.1 (4-hydroxymandelate oxidase); SFP33704.1 (D-3-phosphoglycerate dehydrogenase); SFP37178.1 (4-cresol dehydrogenase (hydroxylating)); SFP47461.1 (Lactate permease); SFP43422.1 (Alkyldihydroxyacetonephosphate synthase); SFP57051.1 (Lactate dehydrogenase); SFQ24924.1 (Hypothetical protein); SFQ31628.1 (Phosphoglycolate phosphatase); SFQ43037.1 (FAD/FMN-containing dehydrogenase); SFQ45631.1 (FMN-dependent dehydrogenase, includes L-lactate dehydrogenase and type); SFQ45650.1 (Protein of unknown function); SFQ45669.1 (Protein of unknown function); SFQ45712.1 (Carboxymuconolactone decarboxylase family protein); SFQ45730.1 (D-isomer specific 2-hydroxyacid dehydrogenase, NAD binding domain); SFQ45752.1 (Acetolactate synthase-1/2/3 large subunit); SFQ45772.1 (Glycolate oxidase)
Mixed, incl. Lactate oxidation, and Cysteine-rich domain: SFN13431.1 (Glycolate oxidase iron-sulfur subunit); SFN13452.1 (Glycolate oxidase FAD binding subunit); SFN13473.1 (Glycolate oxidase); SFN13497.1 (Malate synthase); SFN27159.1 (Glycolate oxidase); SFN65005.1 (L-lactate dehydrogenase complex protein LldG); SFN65038.1 (L-lactate dehydrogenase complex protein LldF); SFN65070.1 (L-lactate dehydrogenase complex protein LldE); SFN65102.1 (Transcriptional regulator, LacI family); SFN85429.1 (Phosphoglycolate phosphatase, HAD superfamily); SFO19159.1 (L-lactate dehydrogenase (cytochrome)); SFO19186.1 (D-lactate dehydrogenase (cytochrome)); SFO46475.1 (Isocitrate lyase); SFO50160.1 (Cysteine-rich domain-containing protein); SFO50176.1 (L-lactate dehydrogenase complex protein LldE); SFO50191.1 (L-lactate dehydrogenase complex protein LldF); SFO50205.1 (L-lactate dehydrogenase complex protein LldG); SFO68028.1 (4-hydroxymandelate oxidase); SFP29527.1 (4-hydroxymandelate oxidase); SFP33704.1 (D-3-phosphoglycerate dehydrogenase); SFP37178.1 (4-cresol dehydrogenase (hydroxylating)); SFP47461.1 (Lactate permease); SFP43422.1 (Alkyldihydroxyacetonephosphate synthase); SFP57051.1 (Lactate dehydrogenase); SFQ24924.1 (Hypothetical protein); SFQ31628.1 (Phosphoglycolate phosphatase); SFQ43037.1 (FAD/FMN-containing dehydrogenase)
Mixed, incl. FAD-linked oxidase-like, C-terminal, and FMN-dependent alpha-hydroxy acid dehydrogenase, active site: SFN13431.1 (Glycolate oxidase iron-sulfur subunit); SFN13452.1 (Glycolate oxidase FAD binding subunit); SFN13473.1 (Glycolate oxidase); SFN13497.1 (Malate synthase); SFN27159.1 (Glycolate oxidase); SFN85429.1 (Phosphoglycolate phosphatase, HAD superfamily); SFO19159.1 (L-lactate dehydrogenase (cytochrome)); SFO19186.1 (D-lactate dehydrogenase (cytochrome)); SFO46475.1 (Isocitrate lyase); SFO68028.1 (4-hydroxymandelate oxidase); SFP29527.1 (4-hydroxymandelate oxidase); SFP33704.1 (D-3-phosphoglycerate dehydrogenase); SFP37178.1 (4-cresol dehydrogenase (hydroxylating)); SFP47461.1 (Lactate permease); SFP43422.1 (Alkyldihydroxyacetonephosphate synthase); SFP57051.1 (Lactate dehydrogenase); SFQ24924.1 (Hypothetical protein); SFQ31628.1 (Phosphoglycolate phosphatase); SFQ43037.1 (FAD/FMN-containing dehydrogenase)
Mixed, incl. Lactate oxidation, and Glyoxylate cycle: SFN13431.1 (Glycolate oxidase iron-sulfur subunit); SFN13452.1 (Glycolate oxidase FAD binding subunit); SFN13473.1 (Glycolate oxidase); SFN13497.1 (Malate synthase); SFN27159.1 (Glycolate oxidase); SFO19186.1 (D-lactate dehydrogenase (cytochrome)); SFO46475.1 (Isocitrate lyase); SFP33704.1 (D-3-phosphoglycerate dehydrogenase); SFP37178.1 (4-cresol dehydrogenase (hydroxylating)); SFP57051.1 (Lactate dehydrogenase); SFQ24924.1 (Hypothetical protein); SFQ31628.1 (Phosphoglycolate phosphatase)
Glyoxylate cycle, and 4Fe-4S binding domain: SFN13431.1 (Glycolate oxidase iron-sulfur subunit); SFN13452.1 (Glycolate oxidase FAD binding subunit); SFN13473.1 (Glycolate oxidase); SFN13497.1 (Malate synthase); SFO46475.1 (Isocitrate lyase)
FMN-dependent alpha-hydroxy acid dehydrogenase, active site, and Alkyldihydroxyacetonephosphate synthase: SFO19159.1 (L-lactate dehydrogenase (cytochrome)); SFO68028.1 (4-hydroxymandelate oxidase); SFP29527.1 (4-hydroxymandelate oxidase); SFP47461.1 (Lactate permease); SFP43422.1 (Alkyldihydroxyacetonephosphate synthase); SFQ43037.1 (FAD/FMN-containing dehydrogenase)
LUD domain, and Cysteine-rich domain: SFN65005.1 (L-lactate dehydrogenase complex protein LldG); SFN65038.1 (L-lactate dehydrogenase complex protein LldF); SFN65070.1 (L-lactate dehydrogenase complex protein LldE); SFN65102.1 (Transcriptional regulator, LacI family); SFO50160.1 (Cysteine-rich domain-containing protein); SFO50176.1 (L-lactate dehydrogenase complex protein LldE); SFO50191.1 (L-lactate dehydrogenase complex protein LldF); SFO50205.1 (L-lactate dehydrogenase complex protein LldG)
Terpene catabolic process, and FMN-dependent alpha-hydroxy acid dehydrogenase, active site: SFQ45631.1 (FMN-dependent dehydrogenase, includes L-lactate dehydrogenase and type); SFQ45650.1 (Protein of unknown function); SFQ45669.1 (Protein of unknown function); SFQ45752.1 (Acetolactate synthase-1/2/3 large subunit); SFQ45772.1 (Glycolate oxidase)
FAD-binding, type PCMH, subdomain 1, and FMN-dependent alpha-hydroxy acid dehydrogenase, active site: SFN28689.1 (Cytokinin dehydrogenase 1, FAD and cytokinin binding); SFN78593.1 (FAD binding domain-containing protein); SFP21746.1 (L-lactate dehydrogenase (cytochrome)); SFP70786.1 (FAD/FMN-containing dehydrogenase); SFP90081.1 (Short-chain dehydrogenase)
Mixed, incl. Arginine biosynthetic process, and Diaminopimelate metabolic process: SFN28986.1 (Arginase); dapB (Dihydrodipicolinate reductase); dapA (Dihydrodipicolinate synthase); dapF (Diaminopimelate epimerase); SFN22132.1 (Succinyldiaminopimelate aminotransferase apoenzyme); SFN22477.1 (Monoamine oxidase); SFN61847.1 (Putative acetyltransferase); SFN97693.1 (Arginase); SFN98225.1 (Ornithine--oxo-acid transaminase); SFO11206.1 (4-hydroxy-tetrahydrodipicolinate synthase); SFO12893.1 (N-acetylglutamate synthase); SFO21580.1 (Arginine/lysine/ornithine decarboxylase); SFO09034.1 (Diaminopimelate decarboxylase); SFO36843.1 (N-carbamoylputrescine amidase); SFO39690.1 (Agmatinase); SFO39862.1 (Diaminopimelate decarboxylase); SFO55882.1 (4-hydroxy-tetrahydrodipicolinate synthase); SFO67643.1 (Acetylornithine deacetylase/Succinyl-diaminopimelate desuccinylase); SFP16359.1 (Hypothetical protein); SFP16419.1 (Succinyldiaminopimelate transaminase); SFP31672.1 (Succinate-semialdehyde dehydrogenase / glutarate-semialdehyde dehydrog); SFP31697.1 (Putrescine aminotransferase); SFP50217.1 (2,3,4,5-tetrahydropyridine-2,6-dicarboxylate N-succinyltransferase); SFP50275.1 (Succinyldiaminopimelate desuccinylase); asd (Aspartate-semialdehyde dehydrogenase); SFQ05978.1 (Aspartate semialdehyde dehydrogenase); SFQ06017.1 (Aspartate kinase); SFQ11252.1 (Acetyltransferase (GNAT) family protein); argJ (Glutamate N-acetyltransferase); argC (N-acetyl-gamma-glutamyl-phosphate reductase); SFQ18110.1 (Spermidine synthase); argH (Argininosuccinate lyase); argR (Transcriptional regulator, ArgR family); SFQ15050.1 (Ornithine carbamoyltransferase); argD (Acetylornithine aminotransferase); argB (N-acetylglutamate kinase); lysA (Diaminopimelate decarboxylase); argG (Argininosuccinate synthase); SFQ46639.1 (NAD(P)H dehydrogenase (quinone)); SFQ46709.1 (Spermidine synthase)
Arginine biosynthetic process, and Diaminopimelate metabolic process: dapB (Dihydrodipicolinate reductase); dapA (Dihydrodipicolinate synthase); dapF (Diaminopimelate epimerase); SFN22132.1 (Succinyldiaminopimelate aminotransferase apoenzyme); SFN61847.1 (Putative acetyltransferase); SFN98225.1 (Ornithine--oxo-acid transaminase); SFO11206.1 (4-hydroxy-tetrahydrodipicolinate synthase); SFO12893.1 (N-acetylglutamate synthase); SFO09034.1 (Diaminopimelate decarboxylase); SFO39862.1 (Diaminopimelate decarboxylase); SFO55882.1 (4-hydroxy-tetrahydrodipicolinate synthase); SFO67643.1 (Acetylornithine deacetylase/Succinyl-diaminopimelate desuccinylase); SFP16359.1 (Hypothetical protein); SFP16419.1 (Succinyldiaminopimelate transaminase); SFP50217.1 (2,3,4,5-tetrahydropyridine-2,6-dicarboxylate N-succinyltransferase); SFP50275.1 (Succinyldiaminopimelate desuccinylase); asd (Aspartate-semialdehyde dehydrogenase); SFQ05978.1 (Aspartate semialdehyde dehydrogenase); SFQ06017.1 (Aspartate kinase); SFQ11252.1 (Acetyltransferase (GNAT) family protein); argJ (Glutamate N-acetyltransferase); argC (N-acetyl-gamma-glutamyl-phosphate reductase); argH (Argininosuccinate lyase); argR (Transcriptional regulator, ArgR family); SFQ15050.1 (Ornithine carbamoyltransferase); argD (Acetylornithine aminotransferase); argB (N-acetylglutamate kinase); lysA (Diaminopimelate decarboxylase); argG (Argininosuccinate synthase); SFQ46639.1 (NAD(P)H dehydrogenase (quinone))
Diaminopimelate metabolic process, and Schiff base-forming aldolase, conserved site: dapB (Dihydrodipicolinate reductase); dapA (Dihydrodipicolinate synthase); dapF (Diaminopimelate epimerase); SFN22132.1 (Succinyldiaminopimelate aminotransferase apoenzyme); SFO11206.1 (4-hydroxy-tetrahydrodipicolinate synthase); SFO09034.1 (Diaminopimelate decarboxylase); SFO39862.1 (Diaminopimelate decarboxylase); SFO55882.1 (4-hydroxy-tetrahydrodipicolinate synthase); SFP16419.1 (Succinyldiaminopimelate transaminase); SFP50217.1 (2,3,4,5-tetrahydropyridine-2,6-dicarboxylate N-succinyltransferase); SFP50275.1 (Succinyldiaminopimelate desuccinylase); asd (Aspartate-semialdehyde dehydrogenase); SFQ05978.1 (Aspartate semialdehyde dehydrogenase); SFQ06017.1 (Aspartate kinase); lysA (Diaminopimelate decarboxylase); SFQ46639.1 (NAD(P)H dehydrogenase (quinone))
Lysine biosynthesis, and Monobactam biosynthesis: dapB (Dihydrodipicolinate reductase); dapA (Dihydrodipicolinate synthase); dapF (Diaminopimelate epimerase); SFO11206.1 (4-hydroxy-tetrahydrodipicolinate synthase); SFO09034.1 (Diaminopimelate decarboxylase); SFP16419.1 (Succinyldiaminopimelate transaminase); SFP50275.1 (Succinyldiaminopimelate desuccinylase); asd (Aspartate-semialdehyde dehydrogenase); SFQ05978.1 (Aspartate semialdehyde dehydrogenase); SFQ06017.1 (Aspartate kinase); lysA (Diaminopimelate decarboxylase)
Ornithine/DAP/Arg decarboxylase, and Aminotransferases, class-I, pyridoxal-phosphate-binding site: dapF (Diaminopimelate epimerase); SFO09034.1 (Diaminopimelate decarboxylase); SFP16419.1 (Succinyldiaminopimelate transaminase); SFP50275.1 (Succinyldiaminopimelate desuccinylase); lysA (Diaminopimelate decarboxylase)
Arginine biosynthesis, and Ornithine metabolic process: SFN98225.1 (Ornithine--oxo-acid transaminase); SFO12893.1 (N-acetylglutamate synthase); argJ (Glutamate N-acetyltransferase); argC (N-acetyl-gamma-glutamyl-phosphate reductase); argH (Argininosuccinate lyase); argR (Transcriptional regulator, ArgR family); SFQ15050.1 (Ornithine carbamoyltransferase); argD (Acetylornithine aminotransferase); argB (N-acetylglutamate kinase); argG (Argininosuccinate synthase)
Arginine biosynthesis: argJ (Glutamate N-acetyltransferase); argC (N-acetyl-gamma-glutamyl-phosphate reductase); argR (Transcriptional regulator, ArgR family); argD (Acetylornithine aminotransferase); argB (N-acetylglutamate kinase)
Mixed, incl. Ureohydrolase, and Spermidine biosynthetic process: SFN22477.1 (Monoamine oxidase); SFO36843.1 (N-carbamoylputrescine amidase); SFO39690.1 (Agmatinase); SFP31672.1 (Succinate-semialdehyde dehydrogenase / glutarate-semialdehyde dehydrog); SFP31697.1 (Putrescine aminotransferase); SFQ18110.1 (Spermidine synthase)
Mixed, incl. Proline metabolic process, and Alanine, aspartate and glutamate metabolism: SFN06845.1 (Formamidase); SFN07887.1 (Ammonium transporter); SFN07908.1 (Nitrogen regulatory protein P-II family); SFN07931.1 ([protein-PII] uridylyltransferase); SFN17814.1 (L-glutamine synthetase); glnE (Glutamate-ammonia-ligase adenylyltransferase); SFN17983.1 (Glutamine synthetase); SFN56643.1 (Na+/melibiose symporter); SFN45189.1 (L-glutamine synthetase); SFN66966.1 (Glutamine synthetase); SFN67006.1 (Hypothetical protein); SFN85393.1 (Delta-1-pyrroline-5-carboxylate dehydrogenase); SFN85582.1 (Glutamate dehydrogenase); SFN89514.1 (Glutamate or tyrosine decarboxylase); proC (Pyrroline-5-carboxylate reductase); SFO12405.1 (L-proline dehydrogenase); SFO20976.1 (Glutamate dehydrogenase (NADP)); SFO22401.1 (Asparagine synthase); SFO46849.1 (Asparaginase); SFO49207.1 (Glutamate dehydrogenase (NAD(P)+)); SFO49227.1 (Sarcosine oxidase subunit beta); SFO49244.1 (Aldehyde dehydrogenase (NAD+)); SFO67333.1 (Delta-1-pyrroline-5-carboxylate dehydrogenase); SFO67345.1 (L-proline dehydrogenase); SFO63902.1 (Glutamate decarboxylase); SFO74271.1 (Pyrroline-5-carboxylate reductase); proB (Glutamate 5-kinase); proA (Glutamate-5-semialdehyde dehydrogenase); SFP32821.1 (Putative glutamine amidotransferase); SFP32850.1 (3-oxoacyl-[acyl-carrier protein] reductase); SFP32878.1 (L-glutamine synthetase); SFP32908.1 (Amino acid transporter); SFP32937.1 (Phenylacetaldehyde dehydrogenase); SFP32990.1 (Acyl-CoA synthetase (AMP-forming)/AMP-acid ligase II); SFP33016.1 (Rieske [2Fe-2S] domain-containing protein); SFP33046.1 (Ferredoxin, 2Fe-2S); SFP98804.1 (Aspartate racemase)
Mixed, incl. Proline metabolic process, and Ammonia ligase activity: SFN06845.1 (Formamidase); SFN17814.1 (L-glutamine synthetase); SFN17983.1 (Glutamine synthetase); SFN56643.1 (Na+/melibiose symporter); SFN45189.1 (L-glutamine synthetase); SFN66966.1 (Glutamine synthetase); SFN67006.1 (Hypothetical protein); SFN85393.1 (Delta-1-pyrroline-5-carboxylate dehydrogenase); SFN85582.1 (Glutamate dehydrogenase); SFN89514.1 (Glutamate or tyrosine decarboxylase); proC (Pyrroline-5-carboxylate reductase); SFO12405.1 (L-proline dehydrogenase); SFO20976.1 (Glutamate dehydrogenase (NADP)); SFO22401.1 (Asparagine synthase); SFO46849.1 (Asparaginase); SFO49207.1 (Glutamate dehydrogenase (NAD(P)+)); SFO49227.1 (Sarcosine oxidase subunit beta); SFO49244.1 (Aldehyde dehydrogenase (NAD+)); SFO67333.1 (Delta-1-pyrroline-5-carboxylate dehydrogenase); SFO67345.1 (L-proline dehydrogenase); SFO63902.1 (Glutamate decarboxylase); SFO74271.1 (Pyrroline-5-carboxylate reductase); proB (Glutamate 5-kinase); proA (Glutamate-5-semialdehyde dehydrogenase); SFP98804.1 (Aspartate racemase)
Mixed, incl. Proline metabolic process, and Ammonia ligase activity: SFN06845.1 (Formamidase); SFN17814.1 (L-glutamine synthetase); SFN17983.1 (Glutamine synthetase); SFN45189.1 (L-glutamine synthetase); SFN66966.1 (Glutamine synthetase); SFN67006.1 (Hypothetical protein); SFN85393.1 (Delta-1-pyrroline-5-carboxylate dehydrogenase); SFN85582.1 (Glutamate dehydrogenase); proC (Pyrroline-5-carboxylate reductase); SFO12405.1 (L-proline dehydrogenase); SFO20976.1 (Glutamate dehydrogenase (NADP)); SFO49207.1 (Glutamate dehydrogenase (NAD(P)+)); SFO49227.1 (Sarcosine oxidase subunit beta); SFO49244.1 (Aldehyde dehydrogenase (NAD+)); SFO67333.1 (Delta-1-pyrroline-5-carboxylate dehydrogenase); SFO67345.1 (L-proline dehydrogenase); SFO74271.1 (Pyrroline-5-carboxylate reductase); proB (Glutamate 5-kinase); proA (Glutamate-5-semialdehyde dehydrogenase)
Mixed, incl. Ammonia ligase activity, and Glutamate dehydrogenase: SFN06845.1 (Formamidase); SFN17814.1 (L-glutamine synthetase); SFN17983.1 (Glutamine synthetase); SFN45189.1 (L-glutamine synthetase); SFN66966.1 (Glutamine synthetase); SFN67006.1 (Hypothetical protein); SFN85582.1 (Glutamate dehydrogenase); SFO20976.1 (Glutamate dehydrogenase (NADP)); SFO49207.1 (Glutamate dehydrogenase (NAD(P)+)); SFO49227.1 (Sarcosine oxidase subunit beta); SFO49244.1 (Aldehyde dehydrogenase (NAD+))
Glutamine synthetase, glycine-rich site, and Glutamate dehydrogenase [NAD(P)+] activity: SFN17814.1 (L-glutamine synthetase); SFN17983.1 (Glutamine synthetase); SFN45189.1 (L-glutamine synthetase); SFN85582.1 (Glutamate dehydrogenase); SFO20976.1 (Glutamate dehydrogenase (NADP))
Proline biosynthesis, and Proline dehydrogenase: SFN85393.1 (Delta-1-pyrroline-5-carboxylate dehydrogenase); proC (Pyrroline-5-carboxylate reductase); SFO12405.1 (L-proline dehydrogenase); proB (Glutamate 5-kinase); proA (Glutamate-5-semialdehyde dehydrogenase)
Glutamate decarboxylase activity, and Asparagine metabolic process: SFN56643.1 (Na+/melibiose symporter); SFN89514.1 (Glutamate or tyrosine decarboxylase); SFO22401.1 (Asparagine synthase); SFO46849.1 (Asparaginase); SFO63902.1 (Glutamate decarboxylase); SFP98804.1 (Aspartate racemase)
Mixed, incl. Peptidase C26, and Amino acid permease/ SLC12A domain: SFP32821.1 (Putative glutamine amidotransferase); SFP32850.1 (3-oxoacyl-[acyl-carrier protein] reductase); SFP32878.1 (L-glutamine synthetase); SFP32908.1 (Amino acid transporter); SFP32937.1 (Phenylacetaldehyde dehydrogenase)
Mixed, incl. Ornithine cyclodeaminase, N-terminal, and FAD dependent oxidoreductase: SFN16937.1 (Alanine dehydrogenase); SFN60761.1 (Ornithine cyclodeaminase); SFN60791.1 (Cysteine synthase A); SFN61124.1 (Ornithine cyclodeaminase); SFO37143.1 (Metallopeptidase family M24); SFO49325.1 (Ornithine cyclodeaminase); SFO49352.1 (Glycine/D-amino acid oxidase); SFO49398.1 (Thioredoxin reductase); SFO49417.1 (4-hydroxy-tetrahydrodipicolinate synthase); SFO49434.1 (Proline racemase); SFO55792.1 (Proline racemase); SFO55823.1 (Proline racemase); SFO55842.1 (Glycine/D-amino acid oxidase); SFO56672.1 (Glycine/D-amino acid oxidase); SFO78535.1 (Xaa-Pro aminopeptidase); SFP36519.1 (Succinate-semialdehyde dehydrogenase / glutarate-semialdehyde dehydrog); SFP36557.1 (4-hydroxy-tetrahydrodipicolinate synthase); SFP36590.1 (Ornithine cyclodeaminase); SFP36629.1 (DNA-binding transcriptional regulator, MarR family); SFP31893.1 (Alanine dehydrogenase); SFP58128.1 (L-2-hydroxyglutarate oxidase LhgO); SFP58161.1 (NADP-dependent aldehyde dehydrogenase); SFP58226.1 (MFS transporter, MHS family, proline/betaine transporter); SFP58259.1 (Imidazolonepropionase); SFP58283.1 (Sarcosine oxidase); SFP58322.1 (MmgE/PrpD family protein); SFQ12700.1 (Alanine-synthesizing transaminase); SFQ22056.1 (Phenazine biosynthesis protein PhzF family); SFQ22074.1 (Ornithine cyclodeaminase)
